# Tryptophan metabolism - Dietzia kunjamensis
KEGG pathway dkn00380
Organism: Dietzia kunjamensis (Prokaryotes > Bacteria > Actinomycetota > Dietzia)
The steps and any description are KEGG's general ones. This genome's genes are matched to them by orthology.
Class: Metabolism > Amino acid metabolism

## Reactions
  3-Hydroxyanthranilate => Cinnavalininate. 2 3-Hydroxyanthranilate + 4 Oxygen <=> Cinnavalininate + 2 Superoxide + 2 Hydrogen peroxide + 2 H+ (R02670, EC 1.11.1.6). Catalysed by catalase: NHB83_00495, NHB83_02165.
  Indole-3-acetaldehyde => Indole-3-acetate. Indole-3-acetaldehyde + NAD+ + H2O <=> Indole-3-acetate + NADH + H+ (R02678, EC 1.2.1.3). Catalysed by aldehyde dehydrogenase (NAD+): NHB83_04620, NHB83_12065, NHB83_15080.
  (Indol-3-yl)acetamide => Indole-3-acetate. (Indol-3-yl)acetamide + H2O <=> Indole-3-acetate + Ammonia (R03096, EC 3.5.1.4). Catalysed by amidase: NHB83_02585, NHB83_07315, NHB83_11350, NHB83_12815.
  3-Hydroxykynurenamine => 4,8-Dihydroxyquinoline. 3-Hydroxykynurenamine + Oxygen <=> 4,8-Dihydroxyquinoline + Ammonia + Hydrogen peroxide (R04907, EC 1.4.3.4). Catalysed by monoamine oxidase: NHB83_10130.
  2-Oxoadipate => Glutaryl-CoA. 2-Oxoadipate + CoA + NAD+ <=> Glutaryl-CoA + CO2 + NADH + H+ (R01933, EC 1.2.1.-). Catalysed by dihydrolipoyl dehydrogenase: lpdA (NHB83_14090).
  Crotonoyl-CoA => (S)-3-Hydroxybutanoyl-CoA. (S)-3-Hydroxybutanoyl-CoA <=> Crotonoyl-CoA + H2O (R03026, EC 4.2.1.17). Catalysed by enoyl-CoA hydratase: NHB83_03605; 3-hydroxyacyl-CoA dehydrogenase / enoyl-CoA hydratase / 3-hydroxybutyryl-CoA epimerase: NHB83_03675.
  (S)-3-Hydroxybutanoyl-CoA => Acetoacetyl-CoA. (S)-3-Hydroxybutanoyl-CoA + NAD+ <=> Acetoacetyl-CoA + NADH + H+ (R01975, EC 1.1.1.35). Catalysed by 3-hydroxyacyl-CoA dehydrogenase / enoyl-CoA hydratase / 3-hydroxybutyryl-CoA epimerase: NHB83_03675.
  Acetoacetyl-CoA => Acetyl-CoA. 2 Acetyl-CoA <=> CoA + Acetoacetyl-CoA (R00238, EC 2.3.1.9). Catalysed by acetyl-CoA C-acetyltransferase: NHB83_03160, NHB83_03670, NHB83_05205, NHB83_09165, NHB83_09905, NHB83_09910, NHB83_10095, NHB83_14740.
  5-Hydroxykynurenamine => 4,6-Dihydroxyquinoline. 5-Hydroxykynurenamine + H2O + Oxygen <=> 4,6-Dihydroxyquinoline + Ammonia + Hydrogen peroxide + H2O (R04908, EC 1.4.3.4). Catalysed by monoamine oxidase: NHB83_10130.
  Serotonin => 5-Hydroxyindoleacetaldehyde. Serotonin + H2O + Oxygen <=> 5-Hydroxyindoleacetaldehyde + Ammonia + Hydrogen peroxide (R02908, EC 1.4.3.4). Catalysed by monoamine oxidase: NHB83_10130.
  5-Hydroxyindoleacetaldehyde => 5-Hydroxyindoleacetate. 5-Hydroxyindoleacetaldehyde + NAD+ + H2O <=> 5-Hydroxyindoleacetate + H+ + NADH (R04903, EC 1.2.1.3). Catalysed by aldehyde dehydrogenase (NAD+): NHB83_04620, NHB83_12065, NHB83_15080.
  Tryptamine => Indole-3-acetaldehyde. Tryptamine + H2O + Oxygen <=> Indole-3-acetaldehyde + Ammonia + Hydrogen peroxide (R02173, EC 1.4.3.4). Catalysed by monoamine oxidase: NHB83_10130.
